Fatty acid beta-oxidation in Chitinophaga agri

Class: Lipid metabolism. Proteins placed by automatic annotation (unreviewed entries).

Member: 3-hydroxyacyl-CoA dehydrogenase (EC 1.1.1.35). Genes: GWR21_14550 (A0A6B9ZG96)
  a (3S)-3-hydroxyacyl-CoA + NAD(+) = a 3-oxoacyl-CoA + NADH + H(+) [RHEA:22432]
